13-LOX and 13-HPL pathway

Organism: Setaria italica
Source: Plant Reactome R-SIT-1119618; GO: lipoxygenase pathway (GO:0019372)

Inferred computationally, by protein orthology, from the curated rice pathway; names of forms and residue numbers follow that pathway's proteins.

Parent pathway: Secondary metabolism

Steps (the source gives no order):

Reaction 1: Lipoxygenase
Reaction: LINA + O2 -> 13-HPOD
Location: cytosol
Where:
  LINA = linoleic acid
  13-HPOD = 13(S)-HPODE

Reaction 2: O2+linolenate->13-HPOT
Reaction: ALA + O2 -> 13-HPOT
Location: cytosol
Enzyme or catalyst: Linoleate 13S-lipoxygenase., linoleate 13S-lipoxygenase activity (EC 1.13.11.12)
Where:
  ALA = alpha-linolenic acid
  13-HPOT = (9Z,11E,13S,15Z)-13-hydroperoxyoctadeca-9,11,15-trienoic acid
  Linoleate 13S-lipoxygenase. = any of LOC101783519, LOC101772084, LOC101784066, LOC101778990, LOC101772546
Follows, from another pathway: a phosphatidylcholine+H2O->a 1-acyl-2-lyso-glycerophosphocholine+linolenate (in Jasmonic acid biosynthesis)

Genes (5): LOC101772084, LOC101772546, LOC101778990, LOC101783519, LOC101784066